ecModel_batch_improved (Yeast-Species-GEMs, ec_Tetrapisispora_phaffii_GEM): Longevity regulating pathway - multiple species
Organism: Tetrapisispora phaffii
12 reactions and 10 genes.

1. adenylate cyclase, EC 4.6.1.1
   ATP => 3',5'-cyclic AMP + diphosphate  (cytoplasm)
   Genes: G8C121_TETPH

2. nicotinamidase, EC 3.5.1.19
   H2O + nicotinamide => ammonium + nicotinate  (cytoplasm)
   Genes: G8BUV6_TETPH

3. catalase (arm)
   2 hydrogen peroxide => pmet_r_0255  (cytoplasm)
   Genes: G8C2G3_TETPH or G8C0A9_TETPH or G8BYJ8_TETPH

4. catalase (No1)
   pmet_r_0255 + 2.2222e-09 prot_G8C2G3 => 2 H2O + oxygen  (cytoplasm)
   Genes: G8C2G3_TETPH

5. catalase (No2)
   pmet_r_0255 + 2.2222e-09 prot_G8C0A9 => 2 H2O + oxygen  (cytoplasm)
   Genes: G8C0A9_TETPH

6. catalase (No3)
   pmet_r_0255 + 2.2222e-09 prot_G8BYJ8 => 2 H2O + oxygen  (cytoplasm)
   Genes: G8BYJ8_TETPH

7. catalase (No1)
   2 hydrogen peroxide [peroxisome] + 2.2222e-09 prot_G8BRE9 [cytoplasm] => 2 H2O [peroxisome] + oxygen [peroxisome]
   Genes: G8BRE9_TETPH

8. NAD nucleosidase nuclear (arm)
   H2O + NAD => pmet_r_0767  (nucleus)
   Genes: G8C0V3_TETPH or G8BZX2_TETPH or G8BR29_TETPH or G8C218_TETPH

9. NAD nucleosidase nuclear (No1)
   pmet_r_0767 [nucleus] + 2.0129e-05 prot_G8C0V3 [cytoplasm] => ADP-ribose [nucleus] + H+ [nucleus] + nicotinamide [nucleus]
   Genes: G8C0V3_TETPH

10. NAD nucleosidase nuclear (No2)
   pmet_r_0767 [nucleus] + 2.0129e-05 prot_G8BZX2 [cytoplasm] => ADP-ribose [nucleus] + H+ [nucleus] + nicotinamide [nucleus]
   Genes: G8BZX2_TETPH

11. NAD nucleosidase nuclear (No3)
   pmet_r_0767 [nucleus] + 2.0129e-05 prot_G8BR29 [cytoplasm] => ADP-ribose [nucleus] + H+ [nucleus] + nicotinamide [nucleus]
   Genes: G8BR29_TETPH

12. NAD nucleosidase nuclear (No4)
   pmet_r_0767 [nucleus] + 2.0129e-05 prot_G8C218 [cytoplasm] => ADP-ribose [nucleus] + H+ [nucleus] + nicotinamide [nucleus]
   Genes: G8C218_TETPH

Genes: G8C121_TETPH, G8BUV6_TETPH, G8C2G3_TETPH, G8C0A9_TETPH, G8BYJ8_TETPH, G8BRE9_TETPH, G8C0V3_TETPH, G8BZX2_TETPH, G8BR29_TETPH, G8C218_TETPH